Transport, extracellular in Eubacterium oxidoreducens DSM 3217
Subsystem of AGORA2 Eubacterium oxidoreducens DSM 3217, a genome-scale metabolic model of Eubacterium oxidoreducens DSM 3217, version 2.01. It holds 139 reactions and 51 genes.

1. 1,2 diacylglycerol transport (extracellular to cytoplasm, n-C18:0) (12DGR180ti)
   1,2-Diacyl-sn-glycerol (dioctadecanoyl, n-C18:0) [extracellular space] -> 1,2-Diacyl-sn-glycerol (dioctadecanoyl, n-C18:0) [cytosol]

2. 4-aminobenzoic acid transport via proton symport (4ABZt2)
   4-Aminobenzoate [extracellular space] + proton [extracellular space] -> 4-Aminobenzoate [cytosol] + proton [cytosol]

3. Acetoacetate Transport via Proton Symport (ACACt2)
   Acetoacetate [extracellular space] + proton [extracellular space] <-> Acetoacetate [cytosol] + proton [cytosol]
   Genes: BLS20_RS11500

4. N-Acetyl-D-glucosamine transport via PEP:Pyr PTS (ACGApts), EC 2.7.1.69
   N-acetyl-D-glucosamine [extracellular space] + Phosphoenolpyruvate [cytosol] -> N-acetyl-D-glucosamine 6-phosphate(2-) [cytosol] + Pyruvate [cytosol]
   Genes: unknown gene and BLS20_RS01815 and unknown genes

5. Transport of Pyruvate Reversible via Proton Symport (PYRt2r)
   proton [extracellular space] + Pyruvate [extracellular space] <-> proton [cytosol] + Pyruvate [cytosol]

6. acetate transporter (ACtr)
   Acetate [extracellular space] <-> Acetate [cytosol]

7. adenine transport in via proton symport (ADEt2)
   Adenine [extracellular space] + proton [extracellular space] -> Adenine [cytosol] + proton [cytosol]

8. adenosine transport in via proton symport (ADNt2)
   Adenosine [extracellular space] + proton [extracellular space] -> Adenosine [cytosol] + proton [cytosol]

9. Adenosylcobalamin transport via ABC system (ADOCBLabc)
   Adenosylcobalamin [extracellular space] + ATP [cytosol] + Water [cytosol] -> Adenosylcobalamin [cytosol] + ADP [cytosol] + proton [cytosol] + hydrogenphosphate [cytosol]
   Genes: unknown gene and (BLS20_RS08325 or BLS20_RS07380) and BLS20_RS08330

10. L-alanyl-L-aspartate transport via ABC system (ALAASPabc)
   L-alanyl-L-aspartate [extracellular space] + ATP [cytosol] + Water [cytosol] -> ADP [cytosol] + L-alanyl-L-aspartate [cytosol] + proton [cytosol] + hydrogenphosphate [cytosol]
   Genes: BLS20_RS10970

11. L-alanyl-L-glutamine transport via ABC system (ALAGLNabc)
   L-alanyl-L-glutamine [extracellular space] + ATP [cytosol] + Water [cytosol] -> ADP [cytosol] + L-alanyl-L-glutamine [cytosol] + proton [cytosol] + hydrogenphosphate [cytosol]
   Genes: BLS20_RS10970

12. L-alanyl-L-glutamate transport via ABC system (ALAGLUabc)
   L-alanyl-L-glutamate [extracellular space] + ATP [cytosol] + Water [cytosol] -> ADP [cytosol] + L-alanyl-L-glutamate [cytosol] + proton [cytosol] + hydrogenphosphate [cytosol]
   Genes: BLS20_RS10970

13. L-alanylglycine transport via ABC system (ALAGLYabc)
   L-alanylglycine [extracellular space] + ATP [cytosol] + Water [cytosol] -> ADP [cytosol] + L-alanylglycine [cytosol] + proton [cytosol] + hydrogenphosphate [cytosol]
   Genes: BLS20_RS10970

14. L-alanyl-L-histidine transport via ABC system (ALAHISabc)
   L-alanyl-L-histidine [extracellular space] + ATP [cytosol] + Water [cytosol] -> ADP [cytosol] + L-alanyl-L-histidine [cytosol] + proton [cytosol] + hydrogenphosphate [cytosol]
   Genes: BLS20_RS10970

15. L-alanyl-L-leucine transport via ABC system (ALALEUabc)
   L-alanyl-L-leucine [extracellular space] + ATP [cytosol] + Water [cytosol] -> ADP [cytosol] + L-alanyl-L-leucine [cytosol] + proton [cytosol] + hydrogenphosphate [cytosol]
   Genes: BLS20_RS10970

16. L-alanyl-L-threonine transport via ABC system (ALATHRabc)
   L-alanyl-L-threonine [extracellular space] + ATP [cytosol] + Water [cytosol] -> ADP [cytosol] + L-alanyl-L-threonine [cytosol] + proton [cytosol] + hydrogenphosphate [cytosol]
   Genes: BLS20_RS10970

17. L-Alanine Reversible Transport via Proton Symport (ALAt2r)
   L-alanine [extracellular space] + proton [extracellular space] <-> L-alanine [cytosol] + proton [cytosol]

18. arbutin transport via PEP:Pyr PTS (ARBTpts)
   Arbutin [extracellular space] + Phosphoenolpyruvate [cytosol] -> Arbutin 6-phosphate [cytosol] + Pyruvate [cytosol]
   Genes: unknown genes and BLS20_RS01815 and unknown gene

19. L-arganine reversible transport via proton symport (ARGt2r)
   L-arginine [extracellular space] + proton [extracellular space] <-> L-arginine [cytosol] + proton [cytosol]

20. L-asparagine reversible transport via proton symport (ASNt2r)
   L-asparagine [extracellular space] + proton [extracellular space] <-> L-asparagine [cytosol] + proton [cytosol]

21. L-aspartate reversible transport via proton symport (ASPt2r)
   L-aspartate [extracellular space] + proton [extracellular space] <-> L-aspartate [cytosol] + proton [cytosol]

22. Transport of (R)-3-hydroxybutanoate [extraorganism-cytosol](passive) (BHBtp)
   (R)-3-hydroxybutyrate [extracellular space] <-> (R)-3-hydroxybutyrate [cytosol]
   Genes: BLS20_RS04500

23. Biotin transport via ABC system (BTNabc)
   ATP [cytosol] + Biotin [extracellular space] + Water [cytosol] -> ADP [cytosol] + Biotin [cytosol] + proton [cytosol] + hydrogenphosphate [cytosol]
   Genes: BLS20_RS08430

24. butanesulfonate transport via ABC system (BUTSO3abc)
   ATP [cytosol] + butanesulfonate [extracellular space] + Water [cytosol] -> ADP [cytosol] + butanesulfonate [cytosol] + proton [cytosol] + hydrogenphosphate [cytosol]
   Genes: unknown gene and BLS20_RS00930 and (BLS20_RS09930 or BLS20_RS00935)

25. Butyrate Transport via Proton Symport, Reversible (BUTt2r)
   Butyrate [extracellular space] + proton [extracellular space] <-> Butyrate [cytosol] + proton [cytosol]
   Genes: BLS20_RS11500

26. Calcium transport via proton antiport, irreversible (CAt4i)
   calcium(2+) [extracellular space] + proton [cytosol] -> calcium(2+) [cytosol] + proton [extracellular space]

27. Cob(1)alamin transport via ABC system (CBL1abc), EC 3.6.3.33
   ATP [cytosol] + Cob(I)alamin [extracellular space] + Water [cytosol] -> ADP [cytosol] + Cob(I)alamin [cytosol] + proton [cytosol] + hydrogenphosphate [cytosol]
   Genes: unknown genes and (BLS20_RS08325 or BLS20_RS07380) and BLS20_RS08330

28. Cob(II)alamin transport via ABC system (CBL2abc)
   ATP [cytosol] + Cob(II)alamin [extracellular space] + Water [cytosol] -> ADP [cytosol] + Cob(II)alamin [cytosol] + proton [cytosol] + hydrogenphosphate [cytosol]
   Genes: unknown gene and (BLS20_RS08325 or BLS20_RS07380) and BLS20_RS08330

29. cadmium transport out via ABC system (CD2abc1), EC 3.6.3.3, 3.6.3.46
   ATP [cytosol] + Cadmium [cytosol] + Water [cytosol] -> ADP [cytosol] + Cadmium [extracellular space] + proton [cytosol] + hydrogenphosphate [cytosol]
   Genes: BLS20_RS06675 or BLS20_RS11405 or BLS20_RS04815 or BLS20_RS10955 or BLS20_RS06245

30. L-cysteinylglycine transport via ABC system (CGLYabc)
   ATP [cytosol] + L-cysteinylglycine [extracellular space] + Water [cytosol] -> ADP [cytosol] + L-cysteinylglycine [cytosol] + proton [cytosol] + hydrogenphosphate [cytosol]
   Genes: BLS20_RS10970

31. Cholesterol uptake (extracellular) (CHSTEROLup)
   cholesterol [extracellular space] -> cholesterol [cytosol]

32. CO2 Transporter via Diffusion (CO2t)
   Carbon dioxide [extracellular space] <-> Carbon dioxide [cytosol]

33. cobalt transport in/out via permease (no H+) (COBALTt5)
   Co2+ [cytosol] <-> Co2+ [extracellular space]

34. L-cysteine reversible transport via proton symport (CYSt2r)
   L-cysteine [extracellular space] + proton [extracellular space] <-> L-cysteine [cytosol] + proton [cytosol]

35. M-diaminopimelic acid ABC transport (DAPabc)
   meso-2,6-Diaminoheptanedioate [extracellular space] + ATP [cytosol] + Water [cytosol] -> meso-2,6-Diaminoheptanedioate [cytosol] + ADP [cytosol] + proton [cytosol] + hydrogenphosphate [cytosol]

36. Deoxyribose transport via ABC system (DRIBabc)
   ATP [cytosol] + 2-deoxy-D-ribose [extracellular space] + Water [cytosol] -> ADP [cytosol] + 2-deoxy-D-ribose [cytosol] + proton [cytosol] + hydrogenphosphate [cytosol]
   Genes: (BLS20_RS09635 or BLS20_RS10640) and unknown genes and BLS20_RS10635

37. ethanesulfonate transport via ABC system (ETHSO3abc)
   ATP [cytosol] + ethanesulfonate [extracellular space] + Water [cytosol] -> ADP [cytosol] + ethanesulfonate [cytosol] + proton [cytosol] + hydrogenphosphate [cytosol]
   Genes: (BLS20_RS00935 or BLS20_RS09930) and BLS20_RS00930 and unknown gene

38. iron (II) transport via ABC system (FE2abc)
   ATP [cytosol] + Fe2+ [extracellular space] + Water [cytosol] -> ADP [cytosol] + Fe2+ [cytosol] + proton [cytosol] + hydrogenphosphate [cytosol]
   Genes: BLS20_RS08180

39. iron (III) transport via ABC system (FE3abc), EC 3.6.3.30
   ATP [cytosol] + Fe3+ [extracellular space] + Water [cytosol] -> ADP [cytosol] + Fe3+ [cytosol] + proton [cytosol] + hydrogenphosphate [cytosol]

40. Folate Transport via Proton Symport (FOLt)
   Folate [extracellular space] + proton [extracellular space] <-> Folate [cytosol] + proton [cytosol]

41. formate transport in via proton symport (FORt2r)
   Formate [extracellular space] + proton [extracellular space] <-> Formate [cytosol] + proton [cytosol]
   Genes: BLS20_RS12100

42. D-fructose transport via PEP:Pyr PTS (FRUpts)
   D-Fructose [extracellular space] + Phosphoenolpyruvate [cytosol] -> D-Fructose 1-phosphate [cytosol] + Pyruvate [cytosol]
   Genes: unknown genes and BLS20_RS01815

43. fumarate reversible transport via symport (FUMt2r)
   Fumarate [extracellular space] + proton [extracellular space] <-> Fumarate [cytosol] + proton [cytosol]

44. Galactitol transport via PEP:Pyr PTS (GALTpts)
   galactitol [extracellular space] + Phosphoenolpyruvate [cytosol] -> Galactitol 1-phosphate [cytosol] + Pyruvate [cytosol]
   Genes: unknown genes and BLS20_RS01815 and unknown genes

45. D-galactose transport via ABC system (GALabc), EC 3.6.3.17
   ATP [cytosol] + D-Galactose [extracellular space] + Water [cytosol] -> ADP [cytosol] + D-Galactose [cytosol] + proton [cytosol] + hydrogenphosphate [cytosol]

46. D-glucosamine transport via PEP:Pyr PTS (GAMpts)
   D-Glucosamine [extracellular space] + Phosphoenolpyruvate [cytosol] -> D-Glucosamine 6-phosphate [cytosol] + Pyruvate [cytosol]
   Genes: BLS20_RS01815 and unknown gene

47. D-glucose transport via PEP:Pyr PTS (GLCpts)
   D-glucose [extracellular space] + Phosphoenolpyruvate [cytosol] -> D-Glucose 6-phosphate [cytosol] + Pyruvate [cytosol]
   Genes: unknown genes and BLS20_RS01815 and unknown genes

48. L-glutamine reversible transport via proton symport (GLNt2r)
   L-glutamine [extracellular space] + proton [extracellular space] <-> L-glutamine [cytosol] + proton [cytosol]

49. L-glutamate transport via proton symport, reversible (GLUt2r)
   L-glutamate [extracellular space] + proton [extracellular space] <-> L-glutamate [cytosol] + proton [cytosol]

50. Glycyl-L-asparagine transport via ABC system (GLYASNabc)
   ATP [cytosol] + Glycyl-L-asparagine [extracellular space] + Water [cytosol] -> ADP [cytosol] + Glycyl-L-asparagine [cytosol] + proton [cytosol] + hydrogenphosphate [cytosol]
   Genes: BLS20_RS10970

51. Glycyl-L-aspartate transport via ABC system (GLYASPabc)
   ATP [cytosol] + Glycyl-L-aspartate [extracellular space] + Water [cytosol] -> ADP [cytosol] + Glycyl-L-aspartate [cytosol] + proton [cytosol] + hydrogenphosphate [cytosol]
   Genes: BLS20_RS10970

52. Gly-Cys ABC transporter (GLYCYSabc)
   ATP [cytosol] + Gly-Cys [extracellular space] + Water [cytosol] -> ADP [cytosol] + Gly-Cys [cytosol] + proton [cytosol] + hydrogenphosphate [cytosol]
   Genes: BLS20_RS10970

53. Glycerol Transport via Channel (GLYCt)
   Glycerol [cytosol] <-> Glycerol [extracellular space]

54. Glycyl-L-glutamine transport via ABC system (GLYGLNabc)
   ATP [cytosol] + Glycyl-L-glutamine [extracellular space] + Water [cytosol] -> ADP [cytosol] + Glycyl-L-glutamine [cytosol] + proton [cytosol] + hydrogenphosphate [cytosol]
   Genes: BLS20_RS10970

55. Glycyl-L-glutamate transport via ABC system (GLYGLUabc)
   ATP [cytosol] + Glycyl-L-glutamate [extracellular space] + Water [cytosol] -> ADP [cytosol] + Glycyl-L-glutamate [cytosol] + proton [cytosol] + hydrogenphosphate [cytosol]
   Genes: BLS20_RS10970

56. Transport of Glycylleucine by the Apical Pept1 Amino Acid Transporters (GLYLEUPEPT1tc)
   Glycylleucine [extracellular space] + proton [extracellular space] -> Glycylleucine [cytosol] + proton [cytosol]
   Genes: BLS20_RS10970

57. Glycyl-L-methionine transport via ABC system (GLYMETabc)
   ATP [cytosol] + Glycyl-L-methionine [extracellular space] + Water [cytosol] -> ADP [cytosol] + Glycyl-L-methionine [cytosol] + proton [cytosol] + hydrogenphosphate [cytosol]
   Genes: BLS20_RS10970

58. Glycyl-L-phenylalanine transport via ABC system (GLYPHEabc)
   ATP [cytosol] + Glycylphenylalanine [extracellular space] + Water [cytosol] -> ADP [cytosol] + Glycylphenylalanine [cytosol] + proton [cytosol] + hydrogenphosphate [cytosol]
   Genes: BLS20_RS10970

59. Glycyl-L-proline transport via ABC system (GLYPROabc)
   ATP [cytosol] + Glycylproline [extracellular space] + Water [cytosol] -> ADP [cytosol] + Glycylproline [cytosol] + proton [cytosol] + hydrogenphosphate [cytosol]
   Genes: BLS20_RS10970

60. Glycyl-L-tyrosine transport via ABC system (GLYTYRabc)
   ATP [cytosol] + Glycyl-L-tyrosine [extracellular space] + Water [cytosol] -> ADP [cytosol] + Glycyl-L-tyrosine [cytosol] + proton [cytosol] + hydrogenphosphate [cytosol]
   Genes: BLS20_RS10970

61. Glycine Reversible Transport via Proton Symport (GLYt2r)
   Glycine [extracellular space] + proton [extracellular space] <-> Glycine [cytosol] + proton [cytosol]

62. guanine transport in via proton symport (GUAt2)
   Guanine [extracellular space] + proton [extracellular space] -> Guanine [cytosol] + proton [cytosol]

63. H2O Transport via Diffusion (H2Ot)
   Water [extracellular space] <-> Water [cytosol]

64. h2s transport (diffusion) (H2St)
   Hydrogen sulfide [extracellular space] <-> Hydrogen sulfide [cytosol]

65. Heme transport via ABC system (HEMEti), EC 3.6.3.41
   ATP [cytosol] + Water [cytosol] + Protoheme [extracellular space] -> ADP [cytosol] + proton [cytosol] + Protoheme [cytosol] + hydrogenphosphate [cytosol]

66. hexanesulfonate transport via ABC system (HEXSabc)
   ATP [cytosol] + Water [cytosol] + hexanesulfonate [extracellular space] -> ADP [cytosol] + proton [cytosol] + hexanesulfonate [cytosol] + hydrogenphosphate [cytosol]
   Genes: (BLS20_RS09930 or BLS20_RS00935) and BLS20_RS00930 and unknown gene

67. Mercury (Hg+2) ABC transporter (HG2abc)
   ATP [cytosol] + Water [cytosol] + Hg2+ [cytosol] -> ADP [cytosol] + proton [cytosol] + Hg2+ [extracellular space] + hydrogenphosphate [cytosol]
   Genes: BLS20_RS06245 or BLS20_RS10955 or BLS20_RS04815 or BLS20_RS11405 or BLS20_RS06675

68. L-histidine reversible transport via proton symport (HISt2r)
   proton [extracellular space] + L-histidine [extracellular space] <-> proton [cytosol] + L-histidine [cytosol]

69. Hypoxanthine Transport (HYXNt)
   Hypoxanthine [extracellular space] <-> Hypoxanthine [cytosol]

70. L-isoleucine transport via ABC system (ILEabc)
   ATP [cytosol] + Water [cytosol] + L-isoleucine [extracellular space] -> ADP [cytosol] + proton [cytosol] + L-isoleucine [cytosol] + hydrogenphosphate [cytosol]
   Genes: BLS20_RS10815 or BLS20_RS10825 or BLS20_RS10805 or BLS20_RS10820 or BLS20_RS10810

71. inosine transport in via proton symport, irreversible (INSt2i)
   proton [extracellular space] + Inosine [extracellular space] -> proton [cytosol] + Inosine [cytosol]

72. isethionate transport via ABC system (ISETACabc)
   ATP [cytosol] + Water [cytosol] + Isethionic acid [extracellular space] -> ADP [cytosol] + proton [cytosol] + Isethionic acid [cytosol] + hydrogenphosphate [cytosol]
   Genes: unknown gene and (BLS20_RS09930 or BLS20_RS00935) and BLS20_RS00930

73. L-cysteate transport via ABC system (LCYSTabc)
   L-cysteate(1-) [extracellular space] + ATP [cytosol] + Water [cytosol] -> L-cysteate(1-) [cytosol] + ADP [cytosol] + proton [cytosol] + hydrogenphosphate [cytosol]
   Genes: BLS20_RS00930 and (BLS20_RS09930 or BLS20_RS00935) and unknown gene

74. L-leucine transport via ABC system (LEUabc)
   ATP [cytosol] + Water [cytosol] + L-leucine [extracellular space] -> ADP [cytosol] + proton [cytosol] + L-leucine [cytosol] + hydrogenphosphate [cytosol]
   Genes: BLS20_RS10815 or BLS20_RS10825 or BLS20_RS10805 or BLS20_RS10820 or BLS20_RS10810

75. L-lysine reversible transport via proton symport (LYSt2r)
   proton [extracellular space] + L-lysine [extracellular space] <-> proton [cytosol] + L-lysine [cytosol]

76. L-lactate reversible transport in via proton symport irreversible (L_LACt2)
   proton [extracellular space] + L-lactate [extracellular space] -> proton [cytosol] + L-lactate [cytosol]

77. maltose transport via PEP:Pyr PTS (MALTpts)
   Maltose [extracellular space] + Phosphoenolpyruvate [cytosol] -> Maltose 6-phosphate [cytosol] + Pyruvate [cytosol]
   Genes: unknown gene and BLS20_RS01815 and unknown genes

78. D-mannose transport via PEP:Pyr PTS (MANpts)
   D-Mannose [extracellular space] + Phosphoenolpyruvate [cytosol] -> D-Mannose 6-phosphate [cytosol] + Pyruvate [cytosol]
   Genes: unknown genes and BLS20_RS01815 and unknown genes

79. Melibiose transport in via symport, reversible (MELIBt2r)
   proton [extracellular space] + Melibiose [extracellular space] <-> proton [cytosol] + Melibiose [cytosol]
   Genes: BLS20_RS04855

80. L-methionyl-L-alanine transport via ABC system (METALAabc)
   ATP [cytosol] + Water [cytosol] + L-methionyl-L-alanine [extracellular space] -> ADP [cytosol] + proton [cytosol] + L-methionyl-L-alanine [cytosol] + hydrogenphosphate [cytosol]
   Genes: BLS20_RS10970

81. L-methionine reversible transport via proton symport (METt2r)
   proton [extracellular space] + L-methionine [extracellular space] <-> proton [cytosol] + L-methionine [cytosol]

82. magnesium transport via ABC system (MG2abc), EC 3.6.3.2
   ATP [cytosol] + Water [cytosol] + magnesium [extracellular space] -> ADP [cytosol] + proton [cytosol] + magnesium [cytosol] + hydrogenphosphate [cytosol]

83. Menaquinone secretion (menaquinone 7) (MK7te)
   Menaquinone 7 [extracellular space] -> Menaquinone 7 [cytosol]

84. Menaquinone Secretion/ Uptake (Menaquinone 8) (MK8t)
   Menaquinone 8 [cytosol] <-> Menaquinone 8 [extracellular space]

85. mannitol transport via PEP:Pyr PTS (MNLpts)
   D-Mannitol [extracellular space] + Phosphoenolpyruvate [cytosol] -> D-Mannitol 1-phosphate [cytosol] + Pyruvate [cytosol]
   Genes: unknown gene and BLS20_RS01815 and unknown genes

86. manganese transport in via proton symport (MNt2)
   proton [extracellular space] + Mn2+ [extracellular space] -> proton [cytosol] + Mn2+ [cytosol]

87. molybdate transport via ABC system (MOBDabc), EC 3.6.3.29
   ATP [cytosol] + Water [cytosol] + Molybdate [extracellular space] -> ADP [cytosol] + proton [cytosol] + Molybdate [cytosol] + hydrogenphosphate [cytosol]
   Genes: BLS20_RS09710

88. MOPS transport via ABC system (MOPSabc)
   ATP [cytosol] + Water [cytosol] + 3-(n-Morpholino)Propanesulfonic Acid [extracellular space] -> ADP [cytosol] + proton [cytosol] + 3-(n-Morpholino)Propanesulfonic Acid [cytosol] + hydrogenphosphate [cytosol]
   Genes: (BLS20_RS00935 or BLS20_RS09930) and BLS20_RS00930 and unknown gene

89. methanesulfonate transport via ABC system (periplasm) (MSO3abc)
   ATP [cytosol] + Water [cytosol] + methanesulfonate [extracellular space] -> ADP [cytosol] + proton [cytosol] + methanesulfonate [cytosol] + hydrogenphosphate [cytosol]
   Genes: unknown gene and BLS20_RS00930 and (BLS20_RS00935 or BLS20_RS09930)

90. Nicotinic acid transport by proton symport reversible (NACt2r)
   proton [cytosol] + Nicotinate [cytosol] <-> proton [extracellular space] + Nicotinate [extracellular space]

91. Sodium Proton Antiporter (H:Na Is 1:1) (NAt3_1)
   proton [extracellular space] + Sodium [cytosol] <-> proton [cytosol] + Sodium [extracellular space]
   Genes: BLS20_RS08150 or (BLS20_RS08150 and unknown gene)

92. Nicotinamide transport by proton symport reversible (NCAMt2r)
   proton [cytosol] + Nicotinamide [cytosol] <-> proton [extracellular space] + Nicotinamide [extracellular space]

93. Transport of Ammonium ion (NH4tb), EC 3.2.1.18
   Ammonium [extracellular space] <-> Ammonium [cytosol]

94. nitrate transport via ABC system (NO3abc)
   ATP [cytosol] + Water [cytosol] + Nitrate [extracellular space] -> ADP [cytosol] + proton [cytosol] + Nitrate [cytosol] + hydrogenphosphate [cytosol]
   Genes: BLS20_RS09940

95. O2 transport in via diffusion (O2t5i)
   O2 [extracellular space] -> O2 [cytosol]

96. Octadecanoate transport via proton symport (OCDCAt2)
   proton [extracellular space] + octadecanoate (n-C18:0) [extracellular space] -> proton [cytosol] + octadecanoate (n-C18:0) [cytosol]

97. Orotate Transporter (OROte)
   proton [extracellular space] + Orotate [extracellular space] -> proton [cytosol] + Orotate [cytosol]

98. Lead (Pb+2) ABC transporter (PBt)
   ATP [cytosol] + Water [cytosol] + Lead [cytosol] -> ADP [cytosol] + proton [cytosol] + Lead [extracellular space] + hydrogenphosphate [cytosol]
   Genes: BLS20_RS04815 or BLS20_RS06675 or BLS20_RS11405 or BLS20_RS10955 or BLS20_RS06245

99. L-phenylalanine reversible transport via proton symport (PHEt2r)
   proton [extracellular space] + L-phenylalanine [extracellular space] <-> proton [cytosol] + L-phenylalanine [cytosol]

100. Phosphate Transport In/Out via Three Na+ Symporter (PIt7)
   3 Sodium [extracellular space] + hydrogenphosphate [extracellular space] <-> 3 Sodium [cytosol] + hydrogenphosphate [cytosol]
   Genes: BLS20_RS04720 or BLS20_RS10945

101. Pantothenate transport via ECF transporter (PNTOabc)
   ATP [cytosol] + Water [cytosol] + (R)-Pantothenate [extracellular space] -> ADP [cytosol] + proton [cytosol] + hydrogenphosphate [cytosol] + (R)-Pantothenate [cytosol]

102. proline transporter (PROt4r)
   Sodium [extracellular space] + L-proline [extracellular space] <-> Sodium [cytosol] + L-proline [cytosol]
   Genes: BLS20_RS12285

103. putrescine/ornithine antiporter (PTRCORNt7)
   Ornithine [cytosol] + Putrescine [extracellular space] <-> Ornithine [extracellular space] + Putrescine [cytosol]
   Genes: BLS20_RS11140

104. putrescine transport in via proton symport (PTRCt2)
   proton [extracellular space] + Putrescine [extracellular space] -> proton [cytosol] + Putrescine [cytosol]
   Genes: BLS20_RS11140

105. Pyridoxamine transport via ECF transporter (PYDAMabc)
   ATP [cytosol] + Water [cytosol] + Pyridoxamine [extracellular space] -> ADP [cytosol] + proton [cytosol] + hydrogenphosphate [cytosol] + Pyridoxamine [cytosol]

106. Pyridoxine transport via ECF transporter (PYDXNabc)
   ATP [cytosol] + Water [cytosol] + Pyridoxine [extracellular space] -> ADP [cytosol] + proton [cytosol] + hydrogenphosphate [cytosol] + Pyridoxine [cytosol]

107. Pyridoxal transport via ECF transporter (PYDXabc)
   ATP [cytosol] + Water [cytosol] + Pyridoxal [extracellular space] -> ADP [cytosol] + proton [cytosol] + hydrogenphosphate [cytosol] + Pyridoxal [cytosol]

108. riboflavin transport in via proton symport reversible (RIBFLVt2r)
   proton [extracellular space] + Riboflavin [extracellular space] <-> proton [cytosol] + Riboflavin [cytosol]

109. salicin transport via PEP:Pyr PTS (SALCpts)
   Phosphoenolpyruvate [cytosol] + Salicin [extracellular space] -> Pyruvate [cytosol] + Salicin 6-phosphate [cytosol]
   Genes: unknown genes and BLS20_RS01815

110. D sorbitol transport via PEPPyr PTS (SBTpts)
   Phosphoenolpyruvate [cytosol] + D-glucitol [extracellular space] -> Pyruvate [cytosol] + D-Sorbitol 6-phosphate [cytosol]
   Genes: unknown gene and BLS20_RS01815 and unknown genes

111. L-serine reversible transport via proton symport (SERt2r)
   proton [extracellular space] + L-serine [extracellular space] <-> proton [cytosol] + L-serine [cytosol]

112. Siroheme transport via ABC system (SHEMEabc)
   ATP [cytosol] + Water [cytosol] + Siroheme [extracellular space] -> ADP [cytosol] + proton [cytosol] + hydrogenphosphate [cytosol] + Siroheme [cytosol]

113. sulfate transport in via proton symport (SO4t2)
   proton [extracellular space] + sulfate [extracellular space] <-> proton [cytosol] + sulfate [cytosol]
   Genes: BLS20_RS01750

114. spermidine transport via ABC system (SPMDabc), EC 3.6.3.31
   ATP [cytosol] + Water [cytosol] + Spermidine [extracellular space] -> ADP [cytosol] + proton [cytosol] + hydrogenphosphate [cytosol] + Spermidine [cytosol]

115. succinate transport via proton symport (SUCCt2r)
   proton [extracellular space] + Succinate [extracellular space] <-> proton [cytosol] + Succinate [cytosol]

116. sucrose transport via PEP:Pyr PTS (SUCpts), EC 2.7.1.69
   Phosphoenolpyruvate [cytosol] + Sucrose [extracellular space] -> Pyruvate [cytosol] + Sucrose 6-phosphate [cytosol]
   Genes: unknown genes and BLS20_RS01815 and unknown gene

117. sulfoacetate transport via ABC system (SULFACabc)
   ATP [cytosol] + Water [cytosol] + sulfoacetate [extracellular space] -> ADP [cytosol] + proton [cytosol] + hydrogenphosphate [cytosol] + sulfoacetate [cytosol]
   Genes: BLS20_RS00930 and (BLS20_RS00935 or BLS20_RS09930) and unknown gene

118. sulfate transport via ABC system (SULabc), EC 3.6.3.25
   ATP [cytosol] + Water [cytosol] + sulfate [extracellular space] -> ADP [cytosol] + proton [cytosol] + hydrogenphosphate [cytosol] + sulfate [cytosol]
   Genes: BLS20_RS01355 and BLS20_RS01365 and (BLS20_RS06940 or BLS20_RS01345 or BLS20_RS01360) and BLS20_RS01350

119. taurine transport via ABC system (TAURabc), EC 3.6.3.36
   ATP [cytosol] + Water [cytosol] + Taurine [extracellular space] -> ADP [cytosol] + proton [cytosol] + hydrogenphosphate [cytosol] + Taurine [cytosol]
   Genes: ((BLS20_RS00935 or BLS20_RS09930) and BLS20_RS00930 and unknown gene) or BLS20_RS09940

120. Thymidine Transport in via Proton Symport Reversible (THMDt2r)
   proton [extracellular space] + Thymidine [extracellular space] <-> proton [cytosol] + Thymidine [cytosol]

121. Thiamine Transport in via Proton Antiport (THMt3)
   proton [cytosol] + Thiamin [extracellular space] <-> proton [extracellular space] + Thiamin [cytosol]

122. L-threonine reversible transport via proton symport (THRt2r)
   proton [extracellular space] + L-threonine [extracellular space] <-> proton [cytosol] + L-threonine [cytosol]

123. trehalose transport via PEP:Pyr PTS (TREpts), EC 2.7.1.69
   Phosphoenolpyruvate [cytosol] + Trehalose [extracellular space] -> Pyruvate [cytosol] + alpha,alpha-Trehalose 6-phosphate [cytosol]
   Genes: BLS20_RS01815 and unknown genes

124. L-tryptophan reversible transport via proton symport (TRPt2r)
   proton [extracellular space] + L-tryptophan [extracellular space] <-> proton [cytosol] + L-tryptophan [cytosol]

125. thiosulfate transport via ABC system (TSULabc), EC 3.6.3.25
   ATP [cytosol] + Water [cytosol] + thiosulfate(2-) [extracellular space] -> ADP [cytosol] + proton [cytosol] + hydrogenphosphate [cytosol] + thiosulfate(2-) [cytosol]
   Genes: BLS20_RS01350 or BLS20_RS01365

126. L-tyrosine reversible transport via proton symport (TYRt2r)
   proton [extracellular space] + L-tyrosine [extracellular space] <-> proton [cytosol] + L-tyrosine [cytosol]

127. uracil transport in via proton symport (URAt2)
   proton [extracellular space] + uracil [extracellular space] -> proton [cytosol] + uracil [cytosol]

128. L-valine transport via ABC system (VALabc)
   ATP [cytosol] + Water [cytosol] + L-valine [extracellular space] -> ADP [cytosol] + proton [cytosol] + hydrogenphosphate [cytosol] + L-valine [cytosol]
   Genes: BLS20_RS10815 or BLS20_RS10825 or BLS20_RS10805 or BLS20_RS10820 or BLS20_RS10810

129. xanthine transport in via proton symport (XANt2)
   proton [extracellular space] + Xanthine [extracellular space] -> proton [cytosol] + Xanthine [cytosol]
   Genes: BLS20_RS02135

130. zinc transport via ABC system (ZNabc), EC 3.6.3.5
   ATP [cytosol] + Water [cytosol] + Zinc [extracellular space] -> ADP [cytosol] + proton [cytosol] + hydrogenphosphate [cytosol] + Zinc [cytosol]
   Genes: (BLS20_RS12115 or BLS20_RS04945) and (BLS20_RS12120 or BLS20_RS04940) and (BLS20_RS12110 or BLS20_RS04935)

131. Diffusion (r0871)
   Pyridoxal 5-phosphate [extracellular space] <-> Pyridoxal 5-phosphate [cytosol]

132. Active Transport (r1088)
   Citrate [extracellular space] + proton [extracellular space] <-> Citrate [cytosol] + proton [cytosol]

133. Major Facilitator(MFS) TCDB:2.A.1.14.6 (r2137)
   Chloride [extracellular space] <-> Chloride [cytosol]
   Genes: BLS20_RS08045

134. Copper transport via ABC system (Cuabc), EC 3.6.3.4
   ATP [cytosol] + Cu2+ [extracellular space] + Water [cytosol] -> ADP [cytosol] + Cu2+ [cytosol] + proton [cytosol] + hydrogenphosphate [cytosol]
   Genes: BLS20_RS06675 or BLS20_RS11405 or BLS20_RS04815 or BLS20_RS06245 or BLS20_RS10955

135. Copper export via ATPase (Cut1), EC 3.6.3, 3.6.3.4
   ATP [cytosol] + Cu2+ [cytosol] + Water [cytosol] -> ADP [cytosol] + Cu2+ [extracellular space] + proton [cytosol] + hydrogenphosphate [cytosol]
   Genes: BLS20_RS06245 or BLS20_RS10955 or BLS20_RS11405 or BLS20_RS06675 or BLS20_RS04815

136. potassium transport via uniport reversible (facilitated diffusion) (Kt1r)
   potassium [extracellular space] <-> potassium [cytosol]

137. potassium proton antiporter irreversible (Kt3)
   proton [extracellular space] + potassium [cytosol] -> proton [cytosol] + potassium [extracellular space]
   Genes: BLS20_RS09055 or BLS20_RS09050

138. D-ribose transport out via ABC system (RIBABCte)
   ATP [cytosol] + Water [cytosol] + D-ribose [cytosol] -> ADP [cytosol] + proton [cytosol] + hydrogenphosphate [cytosol] + D-ribose [extracellular space]
   Genes: unknown gene and (BLS20_RS09635 or BLS20_RS10640) and BLS20_RS10635 and unknown gene

139. D-ribose transport via ABC system (RIBabc), EC 3.6.3.17
   ATP [cytosol] + Water [cytosol] + D-ribose [extracellular space] -> ADP [cytosol] + proton [cytosol] + hydrogenphosphate [cytosol] + D-ribose [cytosol]
   Genes: (BLS20_RS10640 or BLS20_RS09635) and unknown genes and BLS20_RS10635